Pyridoxine 5'-phosphate biosynthesis in Rahnella contaminans

Class: Cofactor biosynthesis. Proteins placed by automatic annotation (unreviewed entries).

Sub-pathway: pyridoxine 5'-phosphate from D-erythrose 4-phosphate
Step 1 of 5: erythrose-4-phosphate dehydrogenase (EC 1.2.1.72). Genes: epd (GW579_11485, A0A6M2B3P1)
  D-erythrose 4-phosphate + NAD(+) + H2O = 4-phospho-D-erythronate + NADH + 2 H(+) [RHEA:12056]
Step 2 of 5: 4-phosphoerythronate dehydrogenase (EC 1.1.1.290). Genes: pdxB (GW579_07415, A0A6M2B267)
  4-phospho-D-erythronate + NAD(+) = (R)-3-hydroxy-2-oxo-4-phosphooxybutanoate + NADH + H(+) [RHEA:18829]
Step 3 of 5: phosphoserine transaminase (EC 2.6.1.52). Genes: serC (GW579_06190, A0A6M2B1E5), serC (GW579_12730, A0A6M2B3U9)
  O-phospho-L-serine + 2-oxoglutarate = 3-phosphooxypyruvate + L-glutamate [RHEA:14329]
  4-(phosphooxy)-L-threonine + 2-oxoglutarate = (R)-3-hydroxy-2-oxo-4-phosphooxybutanoate + L-glutamate [RHEA:16573]
Step 4 of 5: 4-hydroxythreonine-4-phosphate dehydrogenase (EC 1.1.1.262). Genes: pdxA (GW579_10465, A0A6M2B418)
  4-(phosphooxy)-L-threonine + NAD(+) = 3-amino-2-oxopropyl phosphate + CO2 + NADH [RHEA:32275]
Step 5 of 5: pyridoxine 5'-phosphate synthase (EC 2.6.99.2). Genes: pdxJ (GW579_11910, A0A6M2B6B6)
  3-amino-2-oxopropyl phosphate + 1-deoxy-D-xylulose 5-phosphate = pyridoxine 5'-phosphate + phosphate + 2 H2O + H(+) [RHEA:15265]
